L-histidine degradation into L-glutamate in Celeribacter persicus

Class: Amino-acid degradation. Proteins placed by automatic annotation (unreviewed entries).

Sub-pathway: N-formimidoyl-L-glutamate from L-histidine
Step 1 of 3: histidine ammonia-lyase (EC 4.3.1.3). Genes: hutH (C8N42_101408, A0A2T5HWA2)
  L-histidine = trans-urocanate + NH4(+) [RHEA:21232]
Step 2 of 3: urocanate hydratase (EC 4.2.1.49). Genes: C8N42_12620 (A0A2T5H4F6), hutU (C8N42_101406, A0A2T5HWB5)
  4-imidazolone-5-propanoate = trans-urocanate + H2O [RHEA:13101]
Step 3 of 3: imidazolonepropionase (EC 3.5.2.7). Genes: hutI (C8N42_101409, A0A2T5HW85)
  4-imidazolone-5-propanoate + H2O = N-formimidoyl-L-glutamate [RHEA:23660]
